A KEGG organism pathway
Organism: Microbacterium horticulturae (Prokaryotes > Bacteria > Actinomycetota > Microbacterium)
Derived from the reference map by orthology, which does not show that the pathway is active here.
Only part of this genome's gene assignments is listed here.

[Reaction sequence 1]
1) Pyruvate + Thiamin diphosphate => 2-(alpha-Hydroxyethyl)thiamine diphosphate. Pyruvate + Thiamin diphosphate <=> 2-(alpha-Hydroxyethyl)thiamine diphosphate + CO2 (R00014, EC 1.2.4.1). Catalysed by pyruvate dehydrogenase E1 component subunit alpha: PU630_02205; pyruvate dehydrogenase E1 component: aceE (PU630_07590).
2) 2-(alpha-Hydroxyethyl)thiamine diphosphate + Enzyme N6-(lipoyl)lysine <=> [Dihydrolipoyllysine-residue acetyltransferase] S-acetyldihydrolipoyllysine + Thiamin diphosphate (R03270, EC 1.2.4.1). Catalysed by pyruvate dehydrogenase E1 component subunit alpha: PU630_02205; pyruvate dehydrogenase E1 component: aceE.
3) [Dihydrolipoyllysine-residue acetyltransferase] S-acetyldihydrolipoyllysine => Acetyl-CoA + Enzyme N6-(dihydrolipoyl)lysine. Acetyl-CoA + Enzyme N6-(dihydrolipoyl)lysine <=> CoA + [Dihydrolipoyllysine-residue acetyltransferase] S-acetyldihydrolipoyllysine (R02569, EC 2.3.1.12). Catalysed by pyruvate dehydrogenase E2 component (dihydrolipoyllysine-residue acetyltransferase): PU630_02195.
* Alternative to steps 1-3: Pyruvate => Acetyl-CoA. Pyruvate + CoA + NAD+ <=> Acetyl-CoA + CO2 + NADH + H+ (R00209, EC 1.2.1.104). Catalysed by pyruvate dehydrogenase E1 component subunit alpha: PU630_02205; pyruvate dehydrogenase E1 component: aceE; dihydrolipoyl dehydrogenase: lpdA (PU630_06170), lpdA (PU630_07815); pyruvate dehydrogenase E2 component (dihydrolipoyllysine-residue acetyltransferase): PU630_02195.
4) Enzyme N6-(dihydrolipoyl)lysine <=> Enzyme N6-(lipoyl)lysine. Enzyme N6-(dihydrolipoyl)lysine + NAD+ <=> Enzyme N6-(lipoyl)lysine + NADH + H+ (R07618, EC 1.8.1.4). Catalysed by dihydrolipoyl dehydrogenase: lpdA.

[Reaction sequence 2]
1) Octanoyl-[acp] => [Lipoyl-carrier protein E2]-N6-octanoyl-L-lysine. Octanoyl-[acp] + Lipoyl-carrier protein E2 <=> [Lipoyl-carrier protein E2]-N6-octanoyl-L-lysine + Acyl-carrier protein (R12427, EC 2.3.1.181). Catalysed by lipoyl(octanoyl) transferase: lipB (PU630_08815).
2) [Lipoyl-carrier protein E2]-N6-octanoyl-L-lysine => Enzyme N6-(dihydrolipoyl)lysine. [Lipoyl-carrier protein E2]-N6-octanoyl-L-lysine + [Fe-S] cluster scaffold protein carrying a [4Fe-4S]2+ cluster + 2 S-Adenosyl-L-methionine + 2 Reduced [2Fe-2S] ferredoxin + 8 H+ <=> Enzyme N6-(dihydrolipoyl)lysine + [Fe-S] cluster scaffold protein + 2 Hydrogen sulfide + 4 Fe2+ + 2 L-Methionine + 2 5'-Deoxyadenosine + 2 Oxidized [2Fe-2S] ferredoxin (R12423, EC 2.8.1.8). Catalysed by lipoyl synthase: lipA (PU630_08820).
3) From the substrate of step 1: Octanoyl-[acp] => [Glycine cleavage system H]-N6-octanoyl-L-lysine. Octanoyl-[acp] + Glycine cleavage system H <=> [Glycine cleavage system H]-N6-octanoyl-L-lysine + Acyl-carrier protein (R12428, EC 2.3.1.181). Catalysed by lipoyl(octanoyl) transferase: lipB.
4) [Glycine cleavage system H]-N6-octanoyl-L-lysine => Dihydrolipoylprotein. [Glycine cleavage system H]-N6-octanoyl-L-lysine + [Fe-S] cluster scaffold protein carrying a [4Fe-4S]2+ cluster + 2 S-Adenosyl-L-methionine + 2 Reduced [2Fe-2S] ferredoxin + 8 H+ <=> Dihydrolipoylprotein + [Fe-S] cluster scaffold protein + 2 Hydrogen sulfide + 4 Fe2+ + 2 L-Methionine + 2 5'-Deoxyadenosine + 2 Oxidized [2Fe-2S] ferredoxin (R12424, EC 2.8.1.8). Catalysed by lipoyl synthase: lipA.

[Reaction sequence 3 (genes listed for only part of it)]
1) Glycine + Lipoylprotein <=> [Protein]-S8-aminomethyldihydrolipoyllysine + CO2 (R03425, EC 1.4.4.2). Catalysed by glycine cleavage system P protein (glycine dehydrogenase): gcvP (PU630_09725); glycine cleavage system P protein (glycine dehydrogenase) subunit 1: gcvPA (PU630_12935).
2) [Protein]-S8-aminomethyldihydrolipoyllysine + Tetrahydrofolate <=> Dihydrolipoylprotein + 5,10-Methylenetetrahydrofolate + Ammonia. Reaction R04125.
3) Dihydrolipoylprotein <=> Lipoylprotein. Dihydrolipoylprotein + NAD+ <=> Lipoylprotein + NADH + H+ (R03815, EC 1.8.1.4). Catalysed by dihydrolipoyl dehydrogenase: lpdA.
4) From the substrate of step 2: Glycine + Tetrahydrofolate => Ammonia + 5,10-Methylenetetrahydrofolate. Glycine + Tetrahydrofolate + NAD+ <=> 5,10-Methylenetetrahydrofolate + Ammonia + CO2 + NADH + H+ (R01221, EC 1.4.1.27). Catalysed by glycine cleavage system P protein (glycine dehydrogenase): gcvP; glycine cleavage system P protein (glycine dehydrogenase) subunit 1: gcvPA; dihydrolipoyl dehydrogenase: lpdA; glycine cleavage system H protein: gcvH (PU630_09730).

[Further reactions]
* Links Enzyme N6-(dihydrolipoyl)lysine + 2-Methylpropanoyl-CoA and [Dihydrolipoyllysine-residue (2-methylpropanoyl)transferase] S-(2-methylpropanoyl)dihydrolipoyllysine. 2-Methylpropanoyl-CoA + Enzyme N6-(dihydrolipoyl)lysine <=> CoA + [Dihydrolipoyllysine-residue (2-methylpropanoyl)transferase] S-(2-methylpropanoyl)dihydrolipoyllysine (R02662, EC 2.3.1.168). Catalysed by 2-oxoisovalerate dehydrogenase E2 component (dihydrolipoyl transacylase): PU630_06790, PU630_16085.
* Links Enzyme N6-(dihydrolipoyl)lysine + (S)-2-Methylbutanoyl-CoA and [Dihydrolipoyllysine-residue (2-methylpropanoyl)transferase] S-(2-methylbutanoyl)dihydrolipoyllysine. (S)-2-Methylbutanoyl-CoA + Enzyme N6-(dihydrolipoyl)lysine <=> CoA + [Dihydrolipoyllysine-residue (2-methylpropanoyl)transferase] S-(2-methylbutanoyl)dihydrolipoyllysine (R03174, EC 2.3.1.168). Catalysed by 2-oxoisovalerate dehydrogenase E2 component (dihydrolipoyl transacylase): PU630_06790, PU630_16085.
* Links Enzyme N6-(dihydrolipoyl)lysine + 3-Methylbutanoyl-CoA and [Dihydrolipoyllysine-residue (2-methylpropanoyl)transferase] S-(3-methylbutanoyl)dihydrolipoyllysine. 3-Methylbutanoyl-CoA + Enzyme N6-(dihydrolipoyl)lysine <=> CoA + [Dihydrolipoyllysine-residue (2-methylpropanoyl)transferase] S-(3-methylbutanoyl)dihydrolipoyllysine (R04097, EC 2.3.1.168). Catalysed by 2-oxoisovalerate dehydrogenase E2 component (dihydrolipoyl transacylase): PU630_06790, PU630_16085.
* Links Thiamin diphosphate + 3-Methyl-2-oxobutanoic acid and 2-Methyl-1-hydroxypropyl-ThPP. 3-Methyl-2-oxobutanoic acid + Thiamin diphosphate <=> 2-Methyl-1-hydroxypropyl-ThPP + CO2 (R07599, EC 1.2.4.4). Catalysed by 2-oxoisovalerate dehydrogenase E1 component subunit alpha: pdhA (PU630_06780).
* Links 2-Methyl-1-hydroxypropyl-ThPP + Enzyme N6-(lipoyl)lysine and Thiamin diphosphate + [Dihydrolipoyllysine-residue (2-methylpropanoyl)transferase] S-(2-methylpropanoyl)dihydrolipoyllysine. 2-Methyl-1-hydroxypropyl-ThPP + Enzyme N6-(lipoyl)lysine <=> [Dihydrolipoyllysine-residue (2-methylpropanoyl)transferase] S-(2-methylpropanoyl)dihydrolipoyllysine + Thiamin diphosphate (R07600, EC 1.2.4.4). Catalysed by 2-oxoisovalerate dehydrogenase E1 component subunit alpha: pdhA.
* Links Thiamin diphosphate + 4-Methyl-2-oxopentanoate and 3-Methyl-1-hydroxybutyl-ThPP. 4-Methyl-2-oxopentanoate + Thiamin diphosphate <=> 3-Methyl-1-hydroxybutyl-ThPP + CO2 (R07601, EC 1.2.4.4). Catalysed by 2-oxoisovalerate dehydrogenase E1 component subunit alpha: pdhA.
* Links 3-Methyl-1-hydroxybutyl-ThPP + Enzyme N6-(lipoyl)lysine and Thiamin diphosphate + [Dihydrolipoyllysine-residue (2-methylpropanoyl)transferase] S-(3-methylbutanoyl)dihydrolipoyllysine. 3-Methyl-1-hydroxybutyl-ThPP + Enzyme N6-(lipoyl)lysine <=> [Dihydrolipoyllysine-residue (2-methylpropanoyl)transferase] S-(3-methylbutanoyl)dihydrolipoyllysine + Thiamin diphosphate (R07602, EC 1.2.4.4). Catalysed by 2-oxoisovalerate dehydrogenase E1 component subunit alpha: pdhA.
* Links Thiamin diphosphate + (S)-3-Methyl-2-oxopentanoic acid and 2-Methyl-1-hydroxybutyl-ThPP. (S)-3-Methyl-2-oxopentanoic acid + Thiamin diphosphate <=> 2-Methyl-1-hydroxybutyl-ThPP + CO2 (R07603, EC 1.2.4.4). Catalysed by 2-oxoisovalerate dehydrogenase E1 component subunit alpha: pdhA.
* Links 2-Methyl-1-hydroxybutyl-ThPP + Enzyme N6-(lipoyl)lysine and Thiamin diphosphate + [Dihydrolipoyllysine-residue (2-methylpropanoyl)transferase] S-(2-methylbutanoyl)dihydrolipoyllysine. 2-Methyl-1-hydroxybutyl-ThPP + Enzyme N6-(lipoyl)lysine <=> [Dihydrolipoyllysine-residue (2-methylpropanoyl)transferase] S-(2-methylbutanoyl)dihydrolipoyllysine + Thiamin diphosphate (R07604, EC 1.2.4.4). Catalysed by 2-oxoisovalerate dehydrogenase E1 component subunit alpha: pdhA.

The pathway described above: Lipoic acid metabolism - Microbacterium horticulturae
KEGG pathway mhot00785
Class: Metabolism > Metabolism of cofactors and vitamins

[Modules complete in this genome]
* Pyruvate oxidation, pyruvate => acetyl-CoA (M00307)
* Lipoic acid biosynthesis, plants and bacteria, octanoyl-ACP => dihydrolipoyl-E2/H (M00881)
